Organism: Pseudidiomarina halophila. Proteins placed by automatic annotation (unreviewed entries).

Member: aconitate hydratase (EC 4.2.1.3); 2-methylisocitrate dehydratase (EC 4.2.1.99). Genes: acnB (CWI69_08570, A0A432XWJ1)
  citrate = D-threo-isocitrate [RHEA:10336]
  (2S,3R)-3-hydroxybutane-1,2,3-tricarboxylate = 2-methyl-cis-aconitate + H2O [RHEA:17941]
Member: methylisocitrate lyase (EC 4.1.3.30). Genes: prpB (CWI69_04410, A0A432Y124)
  (2S,3R)-3-hydroxybutane-1,2,3-tricarboxylate = pyruvate + succinate [RHEA:16809]
Member: 2-methylcitrate dehydratase (EC 4.2.1.79). Genes: prpD (CWI69_03070, A0A432Y0E6)
  (2S,3S)-2-methylcitrate = 2-methyl-cis-aconitate + H2O [RHEA:17725]

Pathway: propanoate degradation (organic acid metabolism) in Pseudidiomarina halophila.
